One subsystem of EMBL GEMs Nocardia takedensis NBRC 100417, a genome-scale metabolic model of Nocardia takedensis NBRC 100417: 3 reactions and 10 genes.
The model file names no subsystems; reactions are grouped by the subsystem or pathway that their identifiers have in BiGG, VMH, KEGG or MetaCyc, so a group may be only a fragment of its pathway.

reaction | equation | compartment | EC | gene rule | PMID
Acyl-CoA dehydrogenase (butanoyl-CoA) | Crotonoyl-CoA + H+ + NADH => Butanoyl-CoA + NAD+ | cytosol | 1.3.99.2 | WP_040703823.1 or WP_040704331.1 or WP_040704699.1 or WP_040710320.1 or WP_051030197.1 | -
Acyl-CoA dehydrogenase (hexanoyl-CoA) | H+ + Trans-Hex-2-enoyl-CoA + NADH => Hexanoyl-CoA (n-C6:0CoA) + NAD+ | cytosol | 1.3.1.44 | WP_040703823.1 or WP_040704331.1 or WP_040704699.1 | -
Fatty acid  CoA ligase  tetradecanoate | ATP + CoA + Tetradecanoate (n-C14:0) => AMP + Diphosphate + Tetradecanoyl-CoA (n-C14:0CoA) | cytosol | - | WP_040703837.1 or WP_040706911.1 or WP_040706997.1 or WP_040711542.1 or WP_051029190.1 | -

Genes: WP_040703823.1, WP_040704331.1, WP_040704699.1, WP_040710320.1, WP_051030197.1, WP_040703837.1, WP_040706911.1, WP_040706997.1, WP_040711542.1, WP_051029190.1

Subsystem: Fatty Acid Degradation